A KEGG organism pathway
Organism: Mycolicibacterium thermoresistibile (Prokaryotes > Bacteria > Actinomycetota > Mycolicibacterium)
The steps and any description are KEGG's general ones. This genome's genes are matched to them by orthology.

Reactions
  Homogentisate => 4-Maleylacetoacetate. Homogentisate + Oxygen <=> 4-Maleylacetoacetate (R02519, EC 1.13.11.5). Catalysed by homogentisate 1,2-dioxygenase: 4412656_01360, 4412656_03935.
  Acrylic acid => Propenoyl-CoA. Acetyl-CoA + Acrylic acid <=> Acetate + Propenoyl-CoA (R05509, EC 2.8.3.12). Catalysed by glutaconate CoA-transferase, subunit A: catI (4412656_00716).
  Acrylamide => Acrylic acid. Acrylic acid + Ammonia <=> Acrylamide + H2O (R05551, EC 3.5.1.4). Catalysed by amidase: nylA_1 (4412656_01640), gatA_3 (4412656_02791), nylA_2 (4412656_03311), nylA_3 (4412656_04613).
  2-Phenylacetamide => Phenylacetic acid. 2-Phenylacetamide + H2O <=> Phenylacetic acid + Ammonia (R02540, EC 3.5.1.4). Catalysed by amidase: nylA_1, gatA_3, nylA_2, nylA_3.

This pathway is Styrene degradation - Mycolicibacterium thermoresistibile.
KEGG pathway mthn00643
Class: Metabolism > Xenobiotics biodegradation and metabolism
